Molybdopterin biosynthesis in Polytolypa hystricis UAMH7299

Class: Cofactor biosynthesis. Proteins placed by automatic annotation (unreviewed entries).

Member: molybdopterin synthase (EC 2.8.1.12). Genes: cnxH (AJ80_05934, A0A2B7XRF4)
  2 [molybdopterin-synthase sulfur-carrier protein]-C-terminal-Gly-aminoethanethioate + cyclic pyranopterin phosphate + H2O = molybdopterin + 2 [molybdopterin-synthase sulfur-carrier protein]-C-terminal Gly-Gly + 2 H(+) [RHEA:26333]
Member: molybdopterin molybdotransferase (EC 2.10.1.1); molybdopterin adenylyltransferase (EC 2.7.7.75). Genes: AJ80_08408 (A0A2B7X888), AJ80_08076 (A0A2B7XE89)
  adenylyl-molybdopterin + molybdate = Mo-molybdopterin + AMP + H(+) [RHEA:35047]
  molybdopterin + ATP + H(+) = adenylyl-molybdopterin + diphosphate [RHEA:31331]
Member: molybdopterin-synthase adenylyltransferase (EC 2.7.7.80); molybdopterin synthase sulfurtransferase (EC 2.8.1.11). Genes: uba4 (AJ80_06641, A0A2B7XUS2)
  [molybdopterin-synthase sulfur-carrier protein]-C-terminal Gly-Gly + ATP + H(+) = [molybdopterin-synthase sulfur-carrier protein]-C-terminal Gly-Gly-AMP + diphosphate [RHEA:43616]
  [molybdopterin-synthase sulfur-carrier protein]-C-terminal Gly-Gly-AMP + S-sulfanyl-L-cysteinyl-[cysteine desulfurase] + AH2 = [molybdopterin-synthase sulfur-carrier protein]-C-terminal-Gly-aminoethanethioate + L-cysteinyl-[cysteine desulfurase] + A + AMP + 2 H(+) [RHEA:48612]
Member: cyclic pyranopterin monophosphate synthase (EC 4.6.1.17); GTP 3',8-cyclase (EC 4.1.99.22). Genes: AJ80_01796 (A0A2B7Z084)
  (8S)-3',8-cyclo-7,8-dihydroguanosine 5'-triphosphate = cyclic pyranopterin phosphate + diphosphate [RHEA:49580]
  GTP + AH2 + S-adenosyl-L-methionine = (8S)-3',8-cyclo-7,8-dihydroguanosine 5'-triphosphate + 5'-deoxyadenosine + L-methionine + A + H(+) [RHEA:49576]
Other members. Genes: cnxG (AJ80_05860, A0A2B7XZT8)
